A KEGG organism pathway
Organism: Flammeovirga yaeyamensis (Prokaryotes > Bacteria > Bacteroidota > Flammeovirga)
Genes are placed on KEGG's reference pathway by orthology. The organism may not use every step.

Interactions and regulation (reference wiring, genes placed by orthology)
  Key: -> activation, -| inhibition, => induced expression, =| repressed expression, --- binding, -+- dissociation, ..> indirect effect, -/- lost interaction, ... state change.
  KMW28_20420 [MMAB]/KMW28_16510 [MMAB] -> Cob(II)alamin (binding/association)
  Cobamide coenzyme -> scpA/KMW28_11485 [MUT]
  Cobamide coenzyme --- meaB
  meaB --- scpA/KMW28_11485 [MUT]

Genes
  KMW28_20420: cob(I)yrinic acid a,c-diamide adenosyltransferase [K00798; EC 2.5.1.17]
  KMW28_16510: hypothetical protein [K00798; EC 2.5.1.17]
  meaB (KMW28_11515): methylmalonyl Co-A mutase-associated GTPase MeaB [K07588; EC 3.6.5.-]
  scpA (KMW28_11480): methylmalonyl-CoA mutase [K01847; EC 5.4.99.2]
  KMW28_11485: hypothetical protein [K01847; EC 5.4.99.2]
  metH (KMW28_12495): methionine synthase [K00548; EC 2.1.1.13]

This pathway is Cobalamin transport and metabolism - Flammeovirga yaeyamensis.
KEGG pathway fya04980
Class: Organismal Systems > Digestive system
